Organism: Methylobacterium durans. Proteins placed by automatic annotation (unreviewed entries).

Member: ethanolamine ammonia-lyase (EC 4.3.1.7). Genes: eutB (DK389_19870, A0A2U8W892), eutC (DK389_19875, A0A2U8W9Q0)
  ethanolamine = acetaldehyde + NH4(+) [RHEA:15313]

Pathway: ethanolamine degradation (amine and polyamine degradation) in Methylobacterium durans.
